PpGpp biosynthesis in Geodermatophilus aquaeductus

Class: Purine metabolism. Proteins placed by automatic annotation (unreviewed entries).

Sub-pathway: ppGpp from GTP
Step 1 of 2: GTP diphosphokinase (EC 2.7.6.5). Genes: SAMN06273567_103132 (A0A521DER1)
  GTP + ATP = guanosine 3'-diphosphate 5'-triphosphate + AMP [RHEA:22088]
